Acetyl-CoA biosynthesis in Symbiodinium necroappetens

Class: Metabolic intermediate biosynthesis. Proteins placed by automatic annotation (unreviewed entries).

Sub-pathway: acetyl-CoA from acetate
Step 1 of 2: acetate kinase (EC 2.7.2.1). Genes: ackA (SNEC2469_LOCUS9519, A0A812PTZ6)
  acetate + ATP = acetyl phosphate + ADP [RHEA:11352]
